Organism: Arabis alpina
Source: PlantRegMap
Method: promoter motif matches that lie in conserved elements or pass the FunTFBS conservation filter

Targets with a functional binding site (FunTFBS) (45):
AALP_AA1G053700, AALP_AA1G125000, AALP_AA1G193500, AALP_AA1G193600, AALP_AA1G219500, AALP_AA1G260000, AALP_AA1G346200, AALP_AA2G027900, AALP_AA2G032100, AALP_AA2G099700, AALP_AA2G104800, AALP_AA3G177300, AALP_AA3G207400, AALP_AA3G207500, AALP_AA3G229400, AALP_AA3G245200, AALP_AA4G003900, AALP_AA4G034600, AALP_AA4G209100, AALP_AA5G116200, AALP_AA5G196600, AALP_AA5G205200, AALP_AA5G213300, AALP_AA5G244200, AALP_AA6G030600,
AALP_AA6G084900, AALP_AA6G086600, AALP_AA6G104000, AALP_AA6G208300, AALP_AA6G249500, AALP_AA6G250000, AALP_AA6G331100, AALP_AA7G148900, AALP_AA7G192700, AALP_AA7G232600, AALP_AA8G064700, AALP_AA8G174900, AALP_AA8G198400, AALP_AA8G240800, AALP_AA8G243900, AALP_AA8G356900, AALP_AA8G358200, AALP_AA8G369800, AALP_AA8G388200, AALP_AA8G515400

Targets with a motif in a conserved element (212):
AALP_AA1G019000, AALP_AA1G019700, AALP_AA1G041000, AALP_AA1G054600, AALP_AA1G069100, AALP_AA1G085600, AALP_AA1G103300, AALP_AA1G105800, AALP_AA1G125900, AALP_AA1G135900, AALP_AA1G139100, AALP_AA1G151300, AALP_AA1G157100, AALP_AA1G166600, AALP_AA1G168000, AALP_AA1G175000, AALP_AA1G184800, AALP_AA1G188000, AALP_AA1G196300, AALP_AA1G196400, AALP_AA1G201800, AALP_AA1G201900, AALP_AA1G205500, AALP_AA1G238100, AALP_AA1G241100,
AALP_AA1G244000, AALP_AA1G263300, AALP_AA1G273600, AALP_AA1G300100, AALP_AA2G005800, AALP_AA2G024300, AALP_AA2G046200, AALP_AA2G051800, AALP_AA2G058500, AALP_AA2G084100, AALP_AA2G102900, AALP_AA2G103100, AALP_AA2G125800, AALP_AA2G135600, AALP_AA2G138300, AALP_AA2G147800, AALP_AA2G148900, AALP_AA2G149000, AALP_AA2G158000, AALP_AA2G165200, AALP_AA2G166500, AALP_AA2G172700, AALP_AA2G178500, AALP_AA2G178600, AALP_AA2G185400,
AALP_AA2G207300, AALP_AA2G219300, AALP_AA3G013600, AALP_AA3G035300, AALP_AA3G050900, AALP_AA3G065100, AALP_AA3G115800, AALP_AA3G115900, AALP_AA3G122700, AALP_AA3G123600, AALP_AA3G140500, AALP_AA3G147300, AALP_AA3G172500, AALP_AA3G185600, AALP_AA3G187200, AALP_AA3G196800, AALP_AA3G202100, AALP_AA3G205500, AALP_AA3G229800, AALP_AA3G233300, AALP_AA3G243500, AALP_AA3G276400, AALP_AA3G303800, AALP_AA3G325700, AALP_AA3G331000,
AALP_AA3G337400, AALP_AA3G345300, AALP_AA3G348800, AALP_AA3G360500, AALP_AA3G375000, AALP_AA3G376800, AALP_AA4G008400, AALP_AA4G025800, AALP_AA4G101800, AALP_AA4G128400, AALP_AA4G139900, AALP_AA4G161700, AALP_AA4G177100, AALP_AA4G183600, AALP_AA4G200300, AALP_AA4G201300, AALP_AA4G240100, AALP_AA4G258000, AALP_AA4G260100, AALP_AA4G261400, AALP_AA4G264600, AALP_AA4G272200, AALP_AA5G000400, AALP_AA5G017000, AALP_AA5G023600,
AALP_AA5G026200, AALP_AA5G097600, AALP_AA5G107300, AALP_AA5G114800, AALP_AA5G121000, AALP_AA5G132000, AALP_AA5G205700, AALP_AA5G211900, AALP_AA5G216800, AALP_AA5G229800, AALP_AA5G234100, AALP_AA5G234200, AALP_AA5G259100, AALP_AA5G264300, AALP_AA5G264400, AALP_AA5G265100, AALP_AA5G289200, AALP_AA5G290700, AALP_AA6G030700, AALP_AA6G036600, AALP_AA6G061600, AALP_AA6G070700, AALP_AA6G078300, AALP_AA6G094500, AALP_AA6G105200,
AALP_AA6G121500, AALP_AA6G150300, AALP_AA6G202500, AALP_AA6G203100, AALP_AA6G204500, AALP_AA6G209400, AALP_AA6G252000, AALP_AA6G267100, AALP_AA6G293300, AALP_AA6G294300, AALP_AA6G295300, AALP_AA6G299200, AALP_AA6G303800, AALP_AA6G307100, AALP_AA6G332100, AALP_AA6G339800, AALP_AA7G001000, AALP_AA7G007800, AALP_AA7G013000, AALP_AA7G016500, AALP_AA7G018000, AALP_AA7G018100, AALP_AA7G026800, AALP_AA7G028000, AALP_AA7G028100,
AALP_AA7G041000, AALP_AA7G054600, AALP_AA7G056700, AALP_AA7G067800, AALP_AA7G070600, AALP_AA7G074600, AALP_AA7G084000, AALP_AA7G103100, AALP_AA7G130100, AALP_AA7G135700, AALP_AA7G168300, AALP_AA7G171200, AALP_AA7G185900, AALP_AA7G200500, AALP_AA7G204600, AALP_AA7G240700, AALP_AA7G246200, AALP_AA7G247800, AALP_AA7G259600, AALP_AA7G261500, AALP_AA7G262100, AALP_AA7G277000, AALP_AA7G278800, AALP_AA8G002800, AALP_AA8G040400,
AALP_AA8G100300, AALP_AA8G111700, AALP_AA8G114500, AALP_AA8G126300, AALP_AA8G129100, AALP_AA8G145300, AALP_AA8G158100, AALP_AA8G168700, AALP_AA8G184500, AALP_AA8G198000, AALP_AA8G206100, AALP_AA8G218200, AALP_AA8G262300, AALP_AA8G288400, AALP_AA8G295200, AALP_AA8G302400, AALP_AA8G304200, AALP_AA8G309400, AALP_AA8G316000, AALP_AA8G316100, AALP_AA8G324900, AALP_AA8G366100, AALP_AA8G413500, AALP_AA8G420900, AALP_AA8G436300,
AALP_AA8G485800, AALP_AA8G491100, AALP_AA8G505900, AALP_AAs40498U000500, AALP_AAs42697U000500, AALP_AAs45999U001400, AALP_AAs47067U000200, AALP_AAs50253U001100, AALP_AAs55697U000300, AALP_AAs60878U000100, AALP_AAs65529U000400, MENG

Regulon: AALP_AA2G190400 targets
